# Protein biosynthesis > ribosome biogenesis > large ribosomal subunit (LSU) > LSU proteome > component RPL8

Organism: Physcomitrium patens
Source: MapMan bin assignment (PLAZA 5.0)

Genes assigned to this bin (6):
- LOC112289813 (large ribosomal subunit protein uL2)
- Pp3c12_10200
- Pp3c13_21760
- Pp3c13_23630
- Pp3c4_12690
- Pp3c4_12720

Identifier: 17.1.2.1.7
Parent bin: Protein biosynthesis > ribosome biogenesis > large ribosomal subunit (LSU) > LSU proteome
